Organism: Ovis aries

Ligands in cell-cell communication lists:
1. BMP2: listed by ConnectomeDB2025; inferred from the human pair; PMID 18287331, 23029472
2. BMP4: listed by ConnectomeDB2025; inferred from the human pair; PMID 18326817, 23029472
3. BMP5: listed by ConnectomeDB2025; inferred from the human pair; PMID 23029472
4. BMP6: listed by ConnectomeDB2025; inferred from the human pair; PMID 23029472
5. BMP7: listed by ConnectomeDB2025; inferred from the human pair; PMID 23029472
6. TMPRSS6: listed by ConnectomeDB2025; inferred from the human pair; PMID 18976966

Receptor: HJV